Renin secretion - Theropithecus gelada (gelada)
KEGG pathway tge04924
Organism: Theropithecus gelada (gelada) (Eukaryotes > Animals > Mammals > Primates)
Genes are placed on KEGG's reference pathway by orthology. The organism may not use every step.
Class: Organismal Systems > Endocrine system

The aspartyl-protease renin is the key regulator of the renin-angiotensin-aldosterone system, which is critically involved in extracellular fluid volume and blood pressure homeostasis of the body. Renin is synthesized, stored in, and released into circulation by the juxtaglomerular (JG) cells of the kidney. Secretion of renin from JG cells at the organ level is controlled by the four main mechanisms: the sympathetic nervous system, the local JG apparatus baroreflex, the macula densa mechanism, and several hormones acting locally within the JG apparatus. Renin secretion at the level of renal JG cells appears to be controlled mainly by classic second messengers, namely cAMP, cGMP, and free cytosolic calcium concentration. While cAMP generally stimulates renin release and the intracellular calcium concentration suppresses the exocytosis of renin, the effects of cGMP in the regulation of the renin system are more complex as it both may stimulate or inhibit renin release.

Interactions and regulation (reference wiring, genes placed by orthology):
L-Adrenaline activates ADRB1/ADRB2/ADRB3.
ADRB1/ADRB2/ADRB3 activates GNAS/112632630 [GNAS].
GNAS/112632630 [GNAS] activates ADCY5/ADCY6.
ADCY5/ADCY6 activates 3',5'-Cyclic AMP.
3',5'-Cyclic AMP activates PRKACG/PRKACA/PRKACB.
PRKACG/PRKACA/PRKACB activates CREB1 and KCNMA1.
CREB1 induces expression of REN.
L-Noradrenaline activates ADRB1/ADRB2/ADRB3.
Prostaglandin E2 activates PTGER2/PTGER4.
PTGER2/PTGER4 activates GNAS/112632630 [GNAS].
Adenosine activates ADORA1.
ADORA1 activates GNAI2/GNAI1/GNAI3.
GNAI2/GNAI1/GNAI3 inhibits ADCY5/ADCY6.
ADCYAP1 activates ADCYAP1R1.
ADCYAP1R1 activates GNAS/112632630 [GNAS].
AQP1 indirectly activates PTGER2/PTGER4.
Calcium cation inhibits ADCY5/ADCY6.
EDN1/EDN2/EDN3 activates EDNRA.
EDNRA activates GNAQ.
EDNRA inhibits KCNJ2.
GNAQ activates PLCB3 group (PLCB3, PLCB2, PLCB1, PLCB4).
PLCB3 group activates D-myo-Inositol 1,4,5-trisphosphate.
D-myo-Inositol 1,4,5-trisphosphate activates ITPR1/ITPR2/ITPR3.
AGTR1 activates Angiotensin II.
AGTR1 activates GNAQ.
Calcium cation activates PDE1C/PDE1B/PDE1A and CALML6 group (CALML6, CALM3, CALML4, CALM1, CALML3, CALML5, CALM2, 112631384 [CALM]).
CALML6 group activates PPP3CA group (PPP3CA, PPP3CC, PPP3CB, PPP3R1, PPP3R2).
Nitric oxide activates GUCY1A2 group (GUCY1A2, GUCY1A1, GUCY1B1, 112610985 [GUCY1B]).
GUCY1A2 group activates 3',5'-Cyclic GMP.
3',5'-Cyclic GMP inhibits PDE3A/PDE3B.
NPPA activates NPR1.
NPR1 activates 3',5'-Cyclic GMP.

Genes:
ACE (112609814): angiotensin-converting enzyme isoform X1 [K01283; EC 3.4.15.1]
CTSB (112629685): cathepsin B [K01363; EC 3.4.22.1]
REN (112634039): renin [K01380; EC 3.4.23.15]
CALML6 (112609174): calmodulin-like protein 6 isoform X1 [K02183]
CALM3 (112612423): calmodulin-3 isoform X1 [K02183]
CALML4 (112627411): LOW QUALITY PROTEIN: calmodulin-like protein 4 [K02183]
CALM1 (112628492): calmodulin-1 isoform X1 [K02183]
112631384: calmodulin [K02183]
CALML3 (112631589): calmodulin-like protein 3 [K02183]
CALML5 (112631867): calmodulin-like protein 5 [K02183]
CALM2 (112636897): calmodulin-2 isoform X1 [K02183]
ADRB1 (112631736): beta-1 adrenergic receptor [K04141]
ADRB2 (112626221): beta-2 adrenergic receptor [K04142]
ADRB3 (112630416): LOW QUALITY PROTEIN: beta-3 adrenergic receptor [K04143]
AGTR1 (112618692): type-1 angiotensin II receptor isoform X1 [K04166]
EDNRA (112625061): endothelin-1 receptor isoform X1 [K04197]
PTGER2 (112628904): prostaglandin E2 receptor EP2 subtype [K04259]
PTGER4 (112626964): prostaglandin E2 receptor EP4 subtype [K04261]
ADORA1 (112611223): adenosine receptor A1 [K04265]
PRKACG (112608183): cAMP-dependent protein kinase catalytic subunit gamma [K04345; EC 2.7.11.11]
PRKACA (112612552): cAMP-dependent protein kinase catalytic subunit alpha isoform X1 [K04345; EC 2.7.11.11]
PRKACB (112618864): cAMP-dependent protein kinase catalytic subunit beta isoform X1 [K04345; EC 2.7.11.11]
PPP3CA (112624557): serine/threonine-protein phosphatase 2B catalytic subunit alpha isoform isoform X1 [K04348; EC 3.1.3.16]
PPP3CC (112630471): serine/threonine-protein phosphatase 2B catalytic subunit gamma isoform isoform X1 [K04348; EC 3.1.3.16]
PPP3CB (112631469): serine/threonine-protein phosphatase 2B catalytic subunit beta isoform isoform X1 [K04348; EC 3.1.3.16]
ADCYAP1R1 (112620485): pituitary adenylate cyclase-activating polypeptide type I receptor [K04587]
GNAI2 (112618989): guanine nucleotide-binding protein G(i) subunit alpha-2 isoform X1 [K04630]
GNAI1 (112620903): guanine nucleotide-binding protein G(i) subunit alpha-1 isoform X1 [K04630]
GNAI3 (112625820): guanine nucleotide-binding protein G(k) subunit alpha [K04630]
GNAS (112632629): guanine nucleotide-binding protein G(s) subunit alpha isoforms XLas isoform X1 [K04632]
112632630: guanine nucleotide-binding protein G(s) subunit alpha [K04632]
GNAQ (112607858): guanine nucleotide-binding protein G(q) subunit alpha [K04634]
CACNA1C (112634000): voltage-dependent L-type calcium channel subunit alpha-1C isoform X1 [K04850]
CACNA1D (112618467): voltage-dependent L-type calcium channel subunit alpha-1D isoform X1 [K04851]
CACNA1F (112614995): voltage-dependent L-type calcium channel subunit alpha-1F [K04853]
CACNA1S (112625837): voltage-dependent L-type calcium channel subunit alpha-1S [K04857]
KCNMA1 (112631183): potassium large conductance calcium-activated channel subfamily M alpha member 1 [K04936]
ITPR1 (112618470): inositol 1,4,5-trisphosphate receptor type 1 [K04958]
ITPR2 (112634518): inositol 1,4,5-trisphosphate receptor type 2 [K04959]
ITPR3 (112622816): inositol 1,4,5-trisphosphate receptor type 3 [K04960]
KCNJ2 (112610378): potassium inwardly-rectifying channel subfamily J member 2 [K04996]
CLCA1 (112630038): calcium-activated chloride channel regulator 1 [K05027]
CLCA2 (112608636): calcium-activated chloride channel regulator 2 [K05028]
CLCA4 (112627263): calcium-activated chloride channel regulator 3/4 [K05030]
112627289: calcium-activated chloride channel regulator 3/4 [K05030]
EDN3 (112633163): endothelin-3 isoform X1 [K05227]
ADCYAP1 (112611453): LOW QUALITY PROTEIN: pituitary adenylate cyclase-activating polypeptide [K05262]
PLCB3 (112607332): 1-phosphatidylinositol 4,5-bisphosphate phosphodiesterase beta-3 isoform X1 [K05858; EC 3.1.4.11]
PLCB2 (112627584): 1-phosphatidylinositol 4,5-bisphosphate phosphodiesterase beta-2 isoform X1 [K05858; EC 3.1.4.11]
PLCB1 (112633067): 1-phosphatidylinositol 4,5-bisphosphate phosphodiesterase beta-1 isoform X1 [K05858; EC 3.1.4.11]
PLCB4 (112633206): 1-phosphatidylinositol 4,5-bisphosphate phosphodiesterase beta-4 isoform X1 [K05858; EC 3.1.4.11]
CREB1 (112636017): cyclic AMP-responsive element-binding protein 1 isoform X1 [K05870]
PPP3R1 (112604751): calcineurin subunit B type 1 isoform X1 [K06268]
PPP3R2 (112608621): calcineurin subunit B type 2 [K06268]
ADCY5 (112618524): adenylate cyclase type 5 [K08045; EC 4.6.1.1]
ADCY6 (112635149): adenylate cyclase type 6 [K08046; EC 4.6.1.1]
AGT (112628065): angiotensinogen isoform X1 [K09821]
AQP1 (112620034): aquaporin-1 [K09864]
GUCY1A2 (112606675): guanylate cyclase soluble subunit alpha-2 [K12318; EC 4.6.1.2]
GUCY1A1 (112624924): guanylate cyclase soluble subunit alpha-1 isoform X1 [K12318; EC 4.6.1.2]
112610985: LOW QUALITY PROTEIN: guanylate cyclase soluble subunit beta-2-like [K12319; EC 4.6.1.2]
GUCY1B1 (112624957): guanylate cyclase soluble subunit beta-1 isoform X1 [K12319; EC 4.6.1.2]
NPR1 (112632845): atrial natriuretic peptide receptor 1 isoform X1 [K12323; EC 4.6.1.2]
NPPA (112617020): natriuretic peptides A isoform X1 [K12334]
PDE3B (112606069): cGMP-inhibited 3',5'-cyclic phosphodiesterase B isoform X1 [K13296; EC 3.1.4.17]
PDE1C (112621278): calcium/calmodulin-dependent 3',5'-cyclic nucleotide phosphodiesterase 1C isoform X1 [K13755; EC 3.1.4.17]
PDE1B (112635120): calcium/calmodulin-dependent 3',5'-cyclic nucleotide phosphodiesterase 1B isoform X1 [K13755; EC 3.1.4.17]
PDE1A (112635932): calcium/calmodulin-dependent 3',5'-cyclic nucleotide phosphodiesterase 1A isoform X1 [K13755; EC 3.1.4.17]
ORAI1 (112634597): calcium release-activated calcium channel protein 1 isoform X1 [K16056]
EDN1 (112623785): endothelin-1 [K16366]
EDN2 (112604640): endothelin-2 isoform X1 [K16367]
PDE3A (112635362): cGMP-inhibited 3',5'-cyclic phosphodiesterase A [K19021; EC 3.1.4.17]
PRKG2 (112624826): cGMP-dependent protein kinase 2 isoform X1 [K19477; EC 2.7.11.12]
